MapMan bin: RNA processing > RNA surveillance > mRNA deadenylation-dependent decay > mRNA deadenylation
Species: Oryza brachyantha
Database: MapMan bin assignment (PLAZA 5.0)
Identifier: 16.4.2.1
Parent bin: RNA processing > RNA surveillance > mRNA deadenylation-dependent decay
Child terms with annotated genes: RNA processing > RNA surveillance > mRNA deadenylation-dependent decay > mRNA deadenylation > poly(A)-specific ribonuclease (PARN) (1); RNA processing > RNA surveillance > mRNA deadenylation-dependent decay > mRNA deadenylation > CCR4-NOT complex (9)

RNA processing > RNA surveillance > mRNA deadenylation-dependent decay > mRNA deadenylation > poly(A)-specific ribonuclease (PARN) (1):
- OB04G22820

RNA processing > RNA surveillance > mRNA deadenylation-dependent decay > mRNA deadenylation > CCR4-NOT complex (9):
LOC102699476 LOC102707524 LOC102715562 LOC102719658 LOC102720028 LOC102722561 OB0102G10010 OB05G28270 OB12G10160
